hsa-miR-21*
Organism: Homo sapiens
Evidence: text mining, prediction, high-throughput screens or automatic expansion of pathway diagrams; not curated as such by hand
Identifier: MIMAT0004494

Text-mined or predicted regulation:
Transcription factors without a cited paper, each regulates transcription of hsa-miR-21*: BATF, BCL11A, BCL3, BCLAF1, CTCF, FOXA1, FOXA2, GATA3, GTF2B, JUND, KAT2A, MAFK, MEF2A, MEF2C, MYC, NR3C1, SIN3A, SMARCA4, SMARCB1, SREBF1, TAF7 [ENCODE]